Organism: Granulicella tundricola MP5ACTX9. Proteins placed by automatic annotation (unreviewed entries).

Sub-pathway: glycine from L-serine
Step 1 of 1: glycine hydroxymethyltransferase (EC 2.1.2.1). Genes: glyA (AciX9_0033, E8X464)
  (6R)-5,10-methylene-5,6,7,8-tetrahydrofolate + glycine + H2O = (6S)-5,6,7,8-tetrahydrofolate + L-serine [RHEA:15481]

Pathway: glycine biosynthesis (amino-acid biosynthesis) in Granulicella tundricola MP5ACTX9.
